Organism: Rivibacter subsaxonicus. Proteins placed by automatic annotation (unreviewed entries).

Sub-pathway: lipid IV(A) from (3R)-3-hydroxytetradecanoyl-[acyl-carrier-protein] and UDP-N-acetyl-alpha-D-glucosamine
Step 1 of 6: acyl-[acyl-carrier-protein]--UDP-N-acetylglucosamine O-acyltransferase (EC 2.3.1.129). Genes: lpxA (EV670_3519, A0A4Q7VB27)
  a (3R)-hydroxyacyl-[ACP] + UDP-N-acetyl-alpha-D-glucosamine = a UDP-3-O-[(3R)-3-hydroxyacyl]-N-acetyl-alpha-D-glucosamine + holo-[ACP] [RHEA:67812]
Step 2 of 6: UDP-3-O-acyl-N-acetylglucosamine deacetylase (EC 3.5.1.108). Genes: lpxC (EV670_2705, A0A4Q7VG27)
  a UDP-3-O-[(3R)-3-hydroxyacyl]-N-acetyl-alpha-D-glucosamine + H2O = a UDP-3-O-[(3R)-3-hydroxyacyl]-alpha-D-glucosamine + acetate [RHEA:67816]
Step 4 of 6: UDP-2,3-diacylglucosamine diphosphatase (EC 3.6.1.54). Genes: lpxH (EV670_2386, A0A4Q7VNM5)
  UDP-2-N,3-O-bis[(3R)-3-hydroxytetradecanoyl]-alpha-D-glucosamine + H2O = 2-N,3-O-bis[(3R)-3-hydroxytetradecanoyl]-alpha-D-glucosaminyl 1-phosphate + UMP + 2 H(+) [RHEA:25213]
Step 6 of 6: tetraacyldisaccharide 4'-kinase (EC 2.7.1.130). Genes: lpxK (EV670_2365, A0A4V2FTF7)
  a lipid A disaccharide + ATP = a lipid IVA + ADP + H(+) [RHEA:67840]

Pathway: lipid IV(A) biosynthesis (glycolipid biosynthesis) in Rivibacter subsaxonicus.
